Organism: Homo sapiens
Evidence: text mining, prediction, high-throughput screens or automatic expansion of pathway diagrams; not curated as such by hand

Text-mined or predicted regulation:
Transcription factors without a cited paper, each regulates transcription of [this gene product]: E2F1 [PAZAR, DoRothEA confidence D]; GTF2B, TBP [ENCODE-proximal]; ZBED1 [ReMap, DoRothEA confidence D]

Target: CSKMT
Identifier: A8MUP2
Protein name: Citrate synthase-lysine N-methyltransferase CSKMT, mitochondrial